Tyrosine metabolism - Eumetopias jubatus (Steller sea lion)
KEGG pathway eju00350
Organism: Eumetopias jubatus (Steller sea lion) (Eukaryotes > Animals > Mammals > Carnivora)
Projected from a reference pathway through KEGG orthologs, so not all of it need apply to this organism.
Class: Metabolism > Amino acid metabolism

## Tyrosine degradation, tyrosine => homogentisate (module M00044, complete in this genome)
1) L-Tyrosine => 3-(4-Hydroxyphenyl)pyruvate. L-Tyrosine + 2-Oxoglutarate <=> 3-(4-Hydroxyphenyl)pyruvate + L-Glutamate (R00734, EC 2.6.1.1, 2.6.1.5). Catalysed by tyrosine aminotransferase: TAT (114203313); aspartate aminotransferase, cytoplasmic: GOT1L1 (114202232), GOT1 (114205315); aspartate aminotransferase, mitochondrial: GOT2 (114202043). Alternatively: L-Tyrosine + H2O + Oxygen <=> 3-(4-Hydroxyphenyl)pyruvate + Ammonia + Hydrogen peroxide (R00729, EC 1.4.3.2). Catalysed by L-amino-acid oxidase: IL4I1 (114199615), 114224205.
2) 3-(4-Hydroxyphenyl)pyruvate => Homogentisate. 3-(4-Hydroxyphenyl)pyruvate + Oxygen <=> Homogentisate + CO2 (R02521, EC 1.13.11.27). Catalysed by 4-hydroxyphenylpyruvate dioxygenase: HPD (114219193).
3) Homogentisate => 4-Maleylacetoacetate. Homogentisate + Oxygen <=> 4-Maleylacetoacetate (R02519, EC 1.13.11.5). Catalysed by homogentisate 1,2-dioxygenase: HGD (114214813).
4) 4-Maleylacetoacetate <=> 4-Fumarylacetoacetate (R03181, EC 5.2.1.2). Catalysed by maleylacetoacetate isomerase: GSTZ1 (114204446).
5) 4-Fumarylacetoacetate => Acetoacetate + Fumarate. Acetoacetate + Fumarate <=> 4-Fumarylacetoacetate + H2O (R01364, EC 3.7.1.2). Catalysed by fumarylacetoacetase: FAH (114203469), 114203470.

## Catecholamine biosynthesis, tyrosine => dopamine => noradrenaline => adrenaline (module M00042, complete in this genome)
1) L-Tyrosine => 3,4-Dihydroxy-L-phenylalanine. L-Tyrosine + Oxygen <=> 3,4-Dihydroxy-L-phenylalanine + H2O (R00731, EC 1.14.18.1). Catalysed by tyrosinase: TYR (114199718). Alternatively: Tetrahydrobiopterin + L-Tyrosine + Oxygen <=> 3,4-Dihydroxy-L-phenylalanine + Dihydrobiopterin + H2O (R01815, EC 1.14.16.2). Catalysed by tyrosine 3-monooxygenase: TH (114220499).
2) 3,4-Dihydroxy-L-phenylalanine => Dopamine. 3,4-Dihydroxy-L-phenylalanine <=> Dopamine + CO2 (R02080, EC 4.1.1.28). Catalysed by aromatic-L-amino-acid/L-tryptophan decarboxylase: DDC (114213688).
3) Dopamine => L-Noradrenaline. Dopamine + 2 Ascorbate + Oxygen <=> L-Noradrenaline + 2 Monodehydroascorbate + H2O (R02535, EC 1.14.17.1). Catalysed by dopamine beta-monooxygenase: DBH (114201020).
4) L-Noradrenaline => L-Adrenaline. S-Adenosyl-L-methionine + L-Noradrenaline <=> S-Adenosyl-L-homocysteine + L-Adrenaline (R02533, EC 2.1.1.28). Catalysed by phenylethanolamine N-methyltransferase: PNMT (114198479).

## Thyroid hormone biosynthesis, tyrosine => triiodothyronine/thyroxine (module M00043, complete in this genome)
1) L-Tyrosine => 3-Iodo-L-tyrosine. Hydroiodic acid + 3-Iodo-L-tyrosine <=> Iodine + L-Tyrosine (R03539, EC 1.11.1.8). Catalysed by thyroid peroxidase: TPO (114206012).
2) 3-Iodo-L-tyrosine => 3,5-Diiodo-L-tyrosine. Hydroiodic acid + 3,5-Diiodo-L-tyrosine <=> 3-Iodo-L-tyrosine + Iodine (R03973, EC 1.11.1.8). Catalysed by thyroid peroxidase: TPO.
3) 3,5-Diiodo-L-tyrosine => Triiodothyronine. 3-Iodo-L-tyrosine + 3,5-Diiodo-L-tyrosine + Hydrogen peroxide <=> Triiodothyronine + Dehydroalanine + 2 H2O (R03953, EC 1.11.1.8). Catalysed by thyroid peroxidase: TPO.
4) From the product of step 2: 3,5-Diiodo-L-tyrosine => Thyroxine. 2 3,5-Diiodo-L-tyrosine + Hydrogen peroxide <=> Thyroxine + Dehydroalanine + 2 H2O (R03208, EC 1.11.1.8). Catalysed by thyroid peroxidase: TPO.

## Further reactions
  3,4-Dihydroxyphenylacetaldehyde => 3,4-Dihydroxyphenylacetate. 3,4-Dihydroxyphenylacetaldehyde + NAD+ + H2O <=> 3,4-Dihydroxyphenylacetate + NADH + H+ (R03300, EC 1.2.1.5). Catalysed by aldehyde dehydrogenase (NAD(P)+): ALDH3A1 (114198189), ALDH3B1 (114220292), ALDH3B2 (114220368).
  3,4-Dihydroxyphenylacetate => Homovanillate. S-Adenosyl-L-methionine + 3,4-Dihydroxyphenylacetate <=> S-Adenosyl-L-homocysteine + Homovanillate (R03304, EC 2.1.1.6). Catalysed by catechol O-methyltransferase: COMT (114201864), 114218646.
  3,4-Dihydroxyphenylacetaldehyde => 3,4-Dihydroxyphenylacetate. 3,4-Dihydroxyphenylacetaldehyde + NADP+ + H2O <=> 3,4-Dihydroxyphenylacetate + NADPH + H+ (R03302, EC 1.2.1.5). Catalysed by aldehyde dehydrogenase (NAD(P)+): ALDH3A1, ALDH3B1, ALDH3B2.
  L-Dopachrome <=> 5,6-Dihydroxyindole-2-carboxylate (R03673, EC 5.3.3.12). Catalysed by dopachrome tautomerase: DCT (114215890).
  5,6-Dihydroxyindole-2-carboxylate => 5,6-Indolequinone-2-carboxylic acid. 2 5,6-Dihydroxyindole-2-carboxylate + Oxygen <=> 2 5,6-Indolequinone-2-carboxylic acid + 2 H2O (R08965, EC 1.14.18.-). Catalysed by tyrosinase-related protein 1: TYRP1 (114212417).
  5,6-Dihydroxyindole => Indole-5,6-quinone. 2 5,6-Dihydroxyindole + Oxygen <=> 2 Indole-5,6-quinone + 2 H2O (R04884, EC 1.14.18.1). Catalysed by tyrosinase: TYR.
  L-Tyrosine => Tyramine. L-Tyrosine <=> Tyramine + CO2 (R00736, EC 4.1.1.28). Catalysed by aromatic-L-amino-acid/L-tryptophan decarboxylase: DDC.
  Tyramine => 4-Hydroxyphenylacetaldehyde. Tyramine + H2O + Oxygen <=> 4-Hydroxyphenylacetaldehyde + Ammonia + Hydrogen peroxide (R02382, EC 1.4.3.21, 1.4.3.4). Catalysed by monoamine oxidase: MAOB (114216818), MAOA (114216876); primary-amine oxidase: AOC2 (114201346), 114204165.
  4-Hydroxyphenylacetaldehyde <=> 4-Hydroxyphenylacetate. 4-Hydroxyphenylacetaldehyde + NAD+ + H2O <=> 4-Hydroxyphenylacetate + NADH + H+ (R02695, EC 1.2.1.5). Catalysed by aldehyde dehydrogenase (NAD(P)+): ALDH3A1, ALDH3B1, ALDH3B2.
  3-Fumarylpyruvate => Pyruvate + Fumarate. 3-Fumarylpyruvate + H2O <=> Fumarate + Pyruvate (R01085, EC 3.7.1.5). Catalysed by acylpyruvate hydrolase: FAHD1 (114215675).
  Gentisate aldehyde => 2,5-Dihydroxybenzoate. 2,5-Dihydroxybenzoate + Hydrogen peroxide <=> Gentisate aldehyde + Oxygen + H2O (R02657, EC 1.2.3.1). Catalysed by aldehyde oxidase: AOX1 (114222997), 114225005, 114225222.
  4-Hydroxyphenylacetaldehyde <=> 4-Hydroxyphenylacetate. 4-Hydroxyphenylacetaldehyde + NADP+ + H2O <=> 4-Hydroxyphenylacetate + NADPH + H+ (R02697, EC 1.2.1.5). Catalysed by aldehyde dehydrogenase (NAD(P)+): ALDH3A1, ALDH3B1, ALDH3B2.
  L-Tyrosine => Dopaquinone. 3,4-Dihydroxy-L-phenylalanine + L-Tyrosine + Oxygen <=> Dopaquinone + 3,4-Dihydroxy-L-phenylalanine + H2O (R02078, EC 1.14.18.1). Catalysed by tyrosinase: TYR.
  3-(4-Hydroxyphenyl)pyruvate <=> 2-Hydroxy-3-(4-hydroxyphenyl)propenoate (R03342, EC 5.3.2.1). Catalysed by phenylpyruvate tautomerase: MIF (114202343).
  Dopamine => 3,4-Dihydroxyphenylacetaldehyde. Dopamine + H2O + Oxygen <=> 3,4-Dihydroxyphenylacetaldehyde + Ammonia + Hydrogen peroxide (R04300, EC 1.4.3.21, 1.4.3.4). Catalysed by monoamine oxidase: MAOB, MAOA; primary-amine oxidase: AOC2, 114204165.
  Dopamine => 3-Methoxytyramine. S-Adenosyl-L-methionine + Dopamine <=> S-Adenosyl-L-homocysteine + 3-Methoxytyramine (R04301, EC 2.1.1.6). Catalysed by catechol O-methyltransferase: COMT, 114218646.
  3-Methoxytyramine => 3-Methoxy-4-hydroxyphenylacetaldehyde. 3-Methoxytyramine + H2O + Oxygen <=> 3-Methoxy-4-hydroxyphenylacetaldehyde + Hydrogen peroxide + Ammonia (R04890, EC 1.4.3.4). Catalysed by monoamine oxidase: MAOB, MAOA.
  3-Methoxy-4-hydroxyphenylacetaldehyde => Homovanillate. 3-Methoxy-4-hydroxyphenylacetaldehyde + NAD+ + H2O <=> Homovanillate + NADH + H+ (R04888, EC 1.2.1.5). Catalysed by aldehyde dehydrogenase (NAD(P)+): ALDH3A1, ALDH3B1, ALDH3B2.
  3-Methoxy-4-hydroxyphenylacetaldehyde => Homovanillate. 3-Methoxy-4-hydroxyphenylacetaldehyde + NADP+ + H2O <=> Homovanillate + NADPH + H+ (R04889, EC 1.2.1.5). Catalysed by aldehyde dehydrogenase (NAD(P)+): ALDH3A1, ALDH3B1, ALDH3B2.
  L-Noradrenaline => 3,4-Dihydroxymandelaldehyde. L-Noradrenaline + H2O + Oxygen <=> 3,4-Dihydroxymandelaldehyde + Ammonia + Hydrogen peroxide (R02532, EC 1.4.3.4). Catalysed by monoamine oxidase: MAOB, MAOA.
  3,4-Dihydroxymandelaldehyde <=> 3,4-Dihydroxymandelate. 3,4-Dihydroxymandelaldehyde + NAD+ + H2O <=> 3,4-Dihydroxymandelate + NADH + H+ (R04882, EC 1.2.1.5). Catalysed by aldehyde dehydrogenase (NAD(P)+): ALDH3A1, ALDH3B1, ALDH3B2.
  3,4-Dihydroxymandelate <=> 3-Methoxy-4-hydroxymandelate. S-Adenosyl-L-methionine + 3,4-Dihydroxymandelate <=> S-Adenosyl-L-homocysteine + 3-Methoxy-4-hydroxymandelate (R04887, EC 2.1.1.6). Catalysed by catechol O-methyltransferase: COMT, 114218646.
  3,4-Dihydroxymandelaldehyde <=> 3,4-Dihydroxymandelate. 3,4-Dihydroxymandelaldehyde + NADP+ + H2O <=> 3,4-Dihydroxymandelate + NADPH + H+ (R04883, EC 1.2.1.5). Catalysed by aldehyde dehydrogenase (NAD(P)+): ALDH3A1, ALDH3B1, ALDH3B2.
  L-Noradrenaline => L-Normetanephrine. S-Adenosyl-L-methionine + L-Noradrenaline <=> S-Adenosyl-L-homocysteine + L-Normetanephrine (R02534, EC 2.1.1.6). Catalysed by catechol O-methyltransferase: COMT, 114218646.
  L-Normetanephrine => 3-Methoxy-4-hydroxyphenylglycolaldehyde. L-Normetanephrine + H2O + Oxygen <=> 3-Methoxy-4-hydroxyphenylglycolaldehyde + Ammonia + Hydrogen peroxide (R04893, EC 1.4.3.4). Catalysed by monoamine oxidase: MAOB, MAOA.
  3-Methoxy-4-hydroxyphenylglycolaldehyde => 3-Methoxy-4-hydroxymandelate. 3-Methoxy-4-hydroxyphenylglycolaldehyde + NAD+ + H2O <=> 3-Methoxy-4-hydroxymandelate + NADH + H+ (R04891, EC 1.2.1.5). Catalysed by aldehyde dehydrogenase (NAD(P)+): ALDH3A1, ALDH3B1, ALDH3B2.
  3-Methoxy-4-hydroxyphenylglycolaldehyde => 3-Methoxy-4-hydroxymandelate. 3-Methoxy-4-hydroxyphenylglycolaldehyde + NADP+ + H2O <=> 3-Methoxy-4-hydroxymandelate + NADPH + H+ (R04892, EC 1.2.1.5). Catalysed by aldehyde dehydrogenase (NAD(P)+): ALDH3A1, ALDH3B1, ALDH3B2.
  L-Adrenaline => 3,4-Dihydroxymandelaldehyde. L-Adrenaline + H2O + Oxygen <=> 3,4-Dihydroxymandelaldehyde + Methylamine + Hydrogen peroxide (R02919, EC 1.4.3.4). Catalysed by monoamine oxidase: MAOB, MAOA.
  L-Adrenaline => L-Metanephrine. S-Adenosyl-L-methionine + L-Adrenaline <=> S-Adenosyl-L-homocysteine + L-Metanephrine (R02920, EC 2.1.1.6). Catalysed by catechol O-methyltransferase: COMT, 114218646.
  L-Metanephrine => 3-Methoxy-4-hydroxyphenylglycolaldehyde. L-Metanephrine + H2O + Oxygen <=> 3-Methoxy-4-hydroxyphenylglycolaldehyde + Hydrogen peroxide + Methylamine (R04894, EC 1.4.3.4). Catalysed by monoamine oxidase: MAOB, MAOA.
  3,4-Dihydroxyphenylethyleneglycol <=> 3,4-Dihydroxymandelaldehyde. 3,4-Dihydroxyphenylethyleneglycol + NAD+ <=> 3,4-Dihydroxymandelaldehyde + NADH + H+ (R04880, EC 1.1.1.1). Catalysed by S-(hydroxymethyl)glutathione dehydrogenase / alcohol dehydrogenase: 114203126, 114203129; alcohol dehydrogenase 1/7: 114202984, 114202985; alcohol dehydrogenase 6: 114202912, 114202915; alcohol dehydrogenase 4: 114202910, 114202913.
  3,4-Dihydroxyphenylethyleneglycol => 3-Methoxy-4-hydroxyphenylethyleneglycol. S-Adenosyl-L-methionine + 3,4-Dihydroxyphenylethyleneglycol <=> S-Adenosyl-L-homocysteine + 3-Methoxy-4-hydroxyphenylethyleneglycol (R04881, EC 2.1.1.6). Catalysed by catechol O-methyltransferase: COMT, 114218646.

## Modules complete in this genome
  Thyroid hormone biosynthesis, tyrosine => triiodothyronine/thyroxine (M00043)
  Catecholamine biosynthesis, tyrosine => dopamine => noradrenaline => adrenaline (M00042)
  Tyrosine degradation, tyrosine => homogentisate (M00044)
